Organism: Brachypodium distachyon
Source: MapMan bin assignment (PLAZA 5.0)

Genes assigned to this bin (1):
- LOC100821284 (50S ribosomal protein L24, chloroplastic)

MapMan bin: Protein biosynthesis > organelle machinery > plastidial ribosome > large ribosomal subunit proteome > component psRPL24
Identifier: 17.7.2.1.22
Parent bin: Protein biosynthesis > organelle machinery > plastidial ribosome > large ribosomal subunit proteome
